Calvin cycle in Citrus sinensis

Class: Carbohydrate biosynthesis. Proteins placed by automatic annotation (unreviewed entries).

Member: phosphoribulokinase (EC 2.7.1.19). Genes: CISIN_1g048274mg (A0A067EY79)
  D-ribulose 5-phosphate + ATP = D-ribulose 1,5-bisphosphate + ADP + H(+) [RHEA:19365]
